MapMan bin: Cell wall organisation > sporopollenin > exine wall formation > primexine deposition factor (NPU)
Species: Elaeis guineensis
Database: MapMan bin assignment (PLAZA 5.0)
Identifier: 21.8.3.3
Parent bin: Cell wall organisation > sporopollenin > exine wall formation

Genes assigned to this bin (2):
- p5.00_sc00007_p0089
- p5.00_sc00033_p0114
